Organism: Cardamine hirsuta
Source: MapMan bin assignment (PLAZA 5.0)

Genes assigned to this bin (9):
CARHR037510, CARHR037980, CARHR057590, CARHR092980, CARHR148210, CARHR189040, CARHR213380, CARHR231520, CARHR266690

MapMan bin: Nutrient uptake > metal homeostasis > iron > chelation-based strategy uptake > ferric cation-chelator transporter (YSL)
Identifier: 25.4.2.2.2
Parent bin: Nutrient uptake > metal homeostasis > iron > chelation-based strategy uptake
